A KEGG organism pathway
Organism: Xanthomonas indica (Prokaryotes > Bacteria > other Gammaproteobacteria > Xanthomonas)
Genes are placed on KEGG's reference pathway by orthology. The organism may not use every step.
Only part of this genome's gene assignments is listed here.

## Reactions
  O-1-Alk-1-enyl-2-acyl-sn-glycero-3-phosphoethanolamine => 1-(1-Alkenyl)-sn-glycero-3-phosphoethanolamine. O-1-Alk-1-enyl-2-acyl-sn-glycero-3-phosphoethanolamine + H2O <=> 1-(1-Alkenyl)-sn-glycero-3-phosphoethanolamine + Carboxylate (R07379, EC 3.1.1.4). Catalysed by phospholipase A1/A2: Q7W82_14915.
  O-1-Alk-1-enyl-2-acyl-sn-glycero-3-phosphoethanolamine => 1-Alkenyl-2-acylglycerol. O-1-Alk-1-enyl-2-acyl-sn-glycero-3-phosphoethanolamine + H2O <=> 1-Alkenyl-2-acylglycerol + Ethanolamine phosphate (R07381, EC 3.1.4.3). Catalysed by phospholipase C: Q7W82_18015.
  1-Radyl-2-acyl-sn-glycero-3-phosphocholine => 1-Organyl-2-lyso-sn-glycero-3-phosphocholine. 1-Radyl-2-acyl-sn-glycero-3-phosphocholine + H2O <=> 1-Organyl-2-lyso-sn-glycero-3-phosphocholine + Carboxylate (R07387, EC 3.1.1.4). Catalysed by phospholipase A1/A2: Q7W82_14915.

This pathway is Ether lipid metabolism - Xanthomonas indica.
KEGG pathway xin00565
Class: Metabolism > Lipid metabolism
